One subsystem of ecModel_batch_curated (Yeast-Species-GEMs, ec_Schizosaccharomyces_pombe_GEM), a genome-scale metabolic model of Schizosaccharomyces pombe: 38 reactions and 18 genes.

1. dephospho-CoA kinase, EC 2.7.1.24
   3'-dephospho-CoA + ATP → ADP + CoA + H+  (mitochondrion)
   Genes: YJL1_SCHPO

2. pantetheine-phosphate adenylyltransferase, EC 2.7.7.3
   ATP + H+ + pantetheine 4'-phosphate → 3'-dephospho-CoA + diphosphate  (cytoplasm)
   Genes: YDA8_SCHPO

3. 2-aceto-2-hydroxybutanoate synthase (arm)
   2-oxobutanoate + H+ + pyruvate → pmet_r_0016  (mitochondrion)
   Genes: (ILV6_SCHPO and ILVB_SCHPO) or ILVB_SCHPO

4. 2-aceto-2-hydroxybutanoate synthase (No1)
   pmet_r_0016 [mitochondrion] + 1.7253e-05 prot_O60086 [cytoplasm] + 1.7253e-05 prot_P36620 [cytoplasm] → (S)-2-acetyl-2-hydroxybutanoate [mitochondrion] + CO2 [mitochondrion]
   Genes: ILV6_SCHPO and ILVB_SCHPO

5. ketol-acid reductoisomerase (2-aceto-2-hydroxybutanoate) (No1)
   (S)-2-acetyl-2-hydroxybutanoate [mitochondrion] + H+ [mitochondrion] + NADPH [mitochondrion] + 0.00039683 prot_P78827 [cytoplasm] → (2R,3R)-2,3-dihydroxy-3-methylpentanoate [mitochondrion] + NADP(+) [mitochondrion]
   Genes: ILV5_SCHPO

6. dihydroxy-acid dehydratase (2,3-dihydroxy-3-methylpentanoate) (No1)
   (2R,3R)-2,3-dihydroxy-3-methylpentanoate [mitochondrion] + 1.1111e-05 prot_Q10318 [cytoplasm] → (S)-3-methyl-2-oxopentanoate [mitochondrion] + H2O [mitochondrion]
   Genes: ILV3_SCHPO

7. isoleucine transaminase (reversible) (No1)
   (S)-3-methyl-2-oxopentanoate [mitochondrion] + L-glutamate [mitochondrion] + 2.584e-07 prot_O14370 [cytoplasm] → 2-oxoglutarate [mitochondrion] + L-isoleucine [mitochondrion]
   Genes: BCA1_SCHPO

8. isoleucine transaminase (No1)
   2-oxoglutarate [mitochondrion] + L-isoleucine [mitochondrion] + 2.584e-07 prot_O14370 [cytoplasm] → (S)-3-methyl-2-oxopentanoate [mitochondrion] + L-glutamate [mitochondrion]
   Genes: BCA1_SCHPO

9. leucine transaminase (reversible) (No1)
   4-methyl-2-oxopentanoate [mitochondrion] + L-glutamate [mitochondrion] + 2.584e-07 prot_O14370 [cytoplasm] → 2-oxoglutarate [mitochondrion] + L-leucine [mitochondrion]
   Genes: BCA1_SCHPO

10. leucine transaminase (No1)
   2-oxoglutarate [mitochondrion] + L-leucine [mitochondrion] + 3.0933e-07 prot_O14370 [cytoplasm] → 4-methyl-2-oxopentanoate [mitochondrion] + L-glutamate [mitochondrion]
   Genes: BCA1_SCHPO

11. valine transaminase, mitochondiral (reversible) (No1)
   3-methyl-2-oxobutanoate [mitochondrion] + L-glutamate [mitochondrion] + 2.584e-07 prot_O14370 [cytoplasm] → 2-oxoglutarate [mitochondrion] + L-valine [mitochondrion]
   Genes: BCA1_SCHPO

12. valine transaminase, mitochondiral (No1)
   2-oxoglutarate [mitochondrion] + L-valine [mitochondrion] + 2.2474e-07 prot_O14370 [cytoplasm] → 3-methyl-2-oxobutanoate [mitochondrion] + L-glutamate [mitochondrion]
   Genes: BCA1_SCHPO

13. 3-methyl-2-oxobutanoate hydroxymethyltransferase (No1)
   3-methyl-2-oxobutanoate [mitochondrion] + 5,10-methylenetetrahydrofolate [mitochondrion] + H2O [mitochondrion] + 0.004902 prot_Q09672 [cytoplasm] → 2-dehydropantoate [mitochondrion] + THF [mitochondrion]
   Genes: PANB_SCHPO

14. 2-aceto-2-hydroxybutanoate synthase (No2)
   pmet_r_0016 [mitochondrion] + 1.7253e-05 prot_P36620 [cytoplasm] → (S)-2-acetyl-2-hydroxybutanoate [mitochondrion] + CO2 [mitochondrion]
   Genes: ILVB_SCHPO

15. 2-dehydropantoate 2-reductase (No1)
   2-dehydropantoate + H+ + NADPH + 1.2025e-05 prot_Q9HDU6 → (R)-pantoate + NADP(+)  (cytoplasm)
   Genes: PANE_SCHPO

16. pantothenate synthase (arm)
   (R)-pantoate + ATP + beta-alanine → pmet_r_0843  (cytoplasm)
   Genes: PRH1_SCHPO or PRP16_SCHPO or PRP22_SCHPO or PANC_SCHPO or CDC28_SCHPO or DHX15_SCHPO or YK99_SCHPO

17. pantothenate synthase (No1)
   pmet_r_0843 + 1.2513e-05 prot_Q03319 → (R)-pantothenate + AMP + diphosphate + H+  (cytoplasm)
   Genes: PRH1_SCHPO

18. pantothenate kinase (No1)
   (R)-pantothenate + ATP + 0.00013103 prot_O74962 → (R)-4'-phosphopantothenic acid + ADP + H+  (cytoplasm)
   Genes: PANK_SCHPO

19. phosphopantothenate-cysteine ligase, EC 6.3.2.5
   (R)-4'-phosphopantothenic acid + CTP + L-cysteine → CMP + diphosphate + H+ + N-[(R)-4-phosphonopantothenoyl]-L-cysteine  (cytoplasm)
   Genes: YJ2I_SCHPO

20. pantothenate synthase (No2)
   pmet_r_0843 + 1.2513e-05 prot_Q9P774 → (R)-pantothenate + AMP + diphosphate + H+  (cytoplasm)
   Genes: PRP16_SCHPO

21. pantothenate synthase (No3)
   pmet_r_0843 + 1.2513e-05 prot_O42643 → (R)-pantothenate + AMP + diphosphate + H+  (cytoplasm)
   Genes: PRP22_SCHPO

22. pantothenate synthase (No4)
   pmet_r_0843 + 0.0017361 prot_Q09673 → (R)-pantothenate + AMP + diphosphate + H+  (cytoplasm)
   Genes: PANC_SCHPO

23. pantothenate synthase (No5)
   pmet_r_0843 + 1.2513e-05 prot_Q10752 → (R)-pantothenate + AMP + diphosphate + H+  (cytoplasm)
   Genes: CDC28_SCHPO

24. pantothenate synthase (No6)
   pmet_r_0843 + 1.2513e-05 prot_O42945 → (R)-pantothenate + AMP + diphosphate + H+  (cytoplasm)
   Genes: DHX15_SCHPO

25. pantothenate synthase (No7)
   pmet_r_0843 + 1.2513e-05 prot_Q9HE06 → (R)-pantothenate + AMP + diphosphate + H+  (cytoplasm)
   Genes: YK99_SCHPO

26. 2-oxo-4-methyl-3-carboxypentanoate decarboxylation (No1)
   (2S)-2-isopropyl-3-oxosuccinate + H+ + 2.2474e-07 prot_O14370 → 4-methyl-2-oxopentanoate + CO2  (cytoplasm)
   Genes: BCA1_SCHPO

27. leucine transaminase (reversible) (No1)
   4-methyl-2-oxopentanoate + L-glutamate + 2.584e-07 prot_O14370 → 2-oxoglutarate + L-leucine  (cytoplasm)
   Genes: BCA1_SCHPO

28. isoleucine transaminase (No1)
   2-oxoglutarate + L-isoleucine + 2.584e-07 prot_O14370 → (S)-3-methyl-2-oxopentanoate + L-glutamate  (cytoplasm)
   Genes: BCA1_SCHPO

29. isoleucine transaminase (reversible) (No1)
   (S)-3-methyl-2-oxopentanoate + L-glutamate + 2.584e-07 prot_O14370 → 2-oxoglutarate + L-isoleucine  (cytoplasm)
   Genes: BCA1_SCHPO

30. leucine transaminase (No1)
   2-oxoglutarate + L-leucine + 3.0933e-07 prot_O14370 → 4-methyl-2-oxopentanoate + L-glutamate  (cytoplasm)
   Genes: BCA1_SCHPO

31. valine transaminase (reversible) (No1)
   3-methyl-2-oxobutanoate + L-glutamate + 2.584e-07 prot_O14370 → 2-oxoglutarate + L-valine  (cytoplasm)
   Genes: BCA1_SCHPO

32. valine transaminase (No1)
   2-oxoglutarate + L-valine + 2.2474e-07 prot_O14370 → 3-methyl-2-oxobutanoate + L-glutamate  (cytoplasm)
   Genes: BCA1_SCHPO

33. 2-oxo-4-methyl-3-carboxypentanoate decarboxylation (No1)
   (2S)-2-isopropyl-3-oxosuccinate [mitochondrion] + H+ [mitochondrion] + 2.2474e-07 prot_O14370 [cytoplasm] → 4-methyl-2-oxopentanoate [mitochondrion] + CO2 [mitochondrion]
   Genes: BCA1_SCHPO

34. acetolactate synthase (arm)
   H+ + 2 pyruvate → pmet_r_0097  (mitochondrion)
   Genes: (ILV6_SCHPO and ILVB_SCHPO) or ILVB_SCHPO

35. acetolactate synthase (No1)
   3.4507e-05 prot_O60086 [cytoplasm] + 3.4507e-05 prot_P36620 [cytoplasm] + pmet_r_0097 [mitochondrion] → 2-acetyllactic acid [mitochondrion] + CO2 [mitochondrion]
   Genes: ILV6_SCHPO and ILVB_SCHPO

36. acetohydroxy acid isomeroreductase (No1)
   2-acetyllactic acid [mitochondrion] + H+ [mitochondrion] + NADPH [mitochondrion] + 0.00039683 prot_P78827 [cytoplasm] → (R)-2,3-dihydroxy-3-methylbutanoate [mitochondrion] + NADP(+) [mitochondrion]
   Genes: ILV5_SCHPO

37. dihydroxy-acid dehydratase (2,3-dihydroxy-3-methylbutanoate) (No1)
   (R)-2,3-dihydroxy-3-methylbutanoate [mitochondrion] + 1.1111e-05 prot_Q10318 [cytoplasm] → 3-methyl-2-oxobutanoate [mitochondrion] + H2O [mitochondrion]
   Genes: ILV3_SCHPO

38. acetolactate synthase (No2)
   3.4507e-05 prot_P36620 [cytoplasm] + pmet_r_0097 [mitochondrion] → 2-acetyllactic acid [mitochondrion] + CO2 [mitochondrion]
   Genes: ILVB_SCHPO

Genes: YJL1_SCHPO, YDA8_SCHPO, YJ2I_SCHPO, ILV6_SCHPO, ILVB_SCHPO, PANE_SCHPO, BCA1_SCHPO, PANB_SCHPO, ILV5_SCHPO, ILV3_SCHPO, PANK_SCHPO, PRH1_SCHPO, PRP16_SCHPO, PRP22_SCHPO, PANC_SCHPO, CDC28_SCHPO, DHX15_SCHPO, YK99_SCHPO

Subsystem: Pantothenate and CoA biosynthesis